Cellular respiration > oxidative phosphorylation > NADH dehydrogenase complex > non-core modules > beta subcomplex > component NDUFB1
Ananas comosus, MapMan bin assignment (PLAZA 5.0)

Identifier: 2.4.1.4.2.1
Parent bin: Cellular respiration > oxidative phosphorylation > NADH dehydrogenase complex > non-core modules > beta subcomplex

Genes assigned to this bin (1):
- LOC109725826 (NADH-ubiquinone oxidoreductase 20.9 kDa subunit)
